Steroid biosynthesis - Paraburkholderia aromaticivorans
KEGG pathway parb00100
Organism: Paraburkholderia aromaticivorans (Prokaryotes > Bacteria > Betaproteobacteria > Paraburkholderia)
Derived from the reference map by orthology, which does not show that the pathway is active here.
Class: Metabolism > Lipid metabolism

## Reactions
* trans,trans-Farnesyl diphosphate => Presqualene diphosphate. 2 trans,trans-Farnesyl diphosphate <=> Diphosphate + Presqualene diphosphate (R00702, EC 2.5.1.21). Catalysed by farnesyl-diphosphate farnesyltransferase: CJU94_27110.
* Presqualene diphosphate => Squalene. Presqualene diphosphate + NADPH + H+ <=> Diphosphate + Squalene + NADP+ (R02872, EC 2.5.1.21). Catalysed by farnesyl-diphosphate farnesyltransferase: CJU94_27110.
